Purine nucleoside salvage in Bacillus spizizenii TU-B-10

Class: Purine metabolism. Proteins placed by automatic annotation (unreviewed entries).

Member: purine-nucleoside phosphorylase (EC 2.4.2.1). Genes: GYO_2584 (G4NW45)
  a purine 2'-deoxy-D-ribonucleoside + phosphate = a purine nucleobase + 2-deoxy-alpha-D-ribose 1-phosphate [RHEA:36431]
